A KEGG organism pathway
Organism: Manis javanica (Malayan pangolin) (Eukaryotes > Animals > Mammals > Pholidota)
Derived from the reference map by orthology, which does not show that the pathway is active here.

Reactions:
  Sulfate <=> Adenylyl sulfate. ATP + Sulfate <=> Diphosphate + Adenylyl sulfate (R00529, EC 2.7.7.4). Catalysed by 3'-phosphoadenosine 5'-phosphosulfate synthase: PAPSS1 (108385033), PAPSS2 (108395669).
  Adenylyl sulfate => 3'-Phosphoadenylyl sulfate. ATP + Adenylyl sulfate <=> ADP + 3'-Phosphoadenylyl sulfate (R00509, EC 2.7.1.25). Catalysed by 3'-phosphoadenosine 5'-phosphosulfate synthase: PAPSS1, PAPSS2.
  3'-Phosphoadenylyl sulfate => Adenylyl sulfate. 3'-Phosphoadenylyl sulfate + H2O <=> Adenylyl sulfate + Orthophosphate (R00508, EC 3.1.3.7). Catalysed by 3'(2'), 5'-bisphosphate nucleotidase: BPNT1 (108383869); Golgi-resident PAP phosphatase: BPNT2 (108408436).
  Hydrogen sulfide => S-Sulfanylglutathione. Hydrogen sulfide + Glutathione + Quinone <=> S-Sulfanylglutathione + Hydroquinone (R11929, EC 1.8.5.8). Catalysed by eukaryotic sulfide quinone oxidoreductase: SQOR (108402368).
  S-Sulfanylglutathione => Sulfite. S-Sulfanylglutathione + Oxygen + H2O <=> Glutathione + Sulfite (R08678, EC 1.13.11.18). Catalysed by sulfur dioxygenase: ETHE1 (108407776).
  Methanethiol => Hydrogen sulfide. Methanethiol + Oxygen + H2O <=> Hydrogen sulfide + Formaldehyde + Hydrogen peroxide (R01851, EC 1.8.3.4). Catalysed by methanethiol oxidase: SELENBP1 (108406309).
  Thiosulfate => Sulfite. Thiosulfate + Cyanide ion <=> Sulfite + Thiocyanate (R01931, EC 2.8.1.1). Catalysed by thiosulfate/3-mercaptopyruvate sulfurtransferase: MPST (108392657), TST (108392658), 118969692.

The pathway described above: Sulfur metabolism - Manis javanica (Malayan pangolin)
KEGG pathway mjv00920
Class: Metabolism > Energy metabolism

Sulfur is an essential element for life and the metabolism of organic sulfur compounds plays an important role in the global sulfur cycle. Sulfur occurs in various oxidation states ranging from +6 in sulfate to -2 in sulfide (H2S). Sulfate reduction can occur in both an energy consuming assimilatory pathway and an energy producing dissimilatory pathway. The assimilatory pathway, which is found in a wide range of organisms, produces reduced sulfur compounds for the biosynthesis of S-containing amino acids and does not lead to direct excretion of sulfide. In the dissimilatory pathway, which is restricted to obligatory anaerobic bacterial and archaeal lineages, sulfate (or sulfur) is the terminal electron acceptor of the respiratory chain producing large quantities of inorganic sulfide. Both pathways start from the activation of sulfate by reaction with ATP to form adenylyl sulfate (APS). In the assimilatory pathway APS is converted to 3'-phosphoadenylyl sulfate (PAPS) and then reduced to sulfite, and sulfite is further reduced to sulfide by the assimilatory sulfite reductase. In the dissimilatory pathway APS is directly reduced to sulfite, and sulfite is further reduced to sulfide by the dissimilatory sulfite reductase. The capacity for oxidation of sulfur is quite widespread among bacteria and archaea, comprising phototrophs and chemolithoautotrophs. The SOX (sulfur-oxidation) system is a well-known sulfur oxidation pathway and is found in both photosynthetic and non-photosynthetic sulfur-oxidizing bacteria. Green sulfur bacteria and purple sulfur bacteria carry out anoxygenic photosynthesis with reduced sulfur compounds such as sulfide and elemental sulfur, as well as thiosulfate (in some species with the SOX system), as the electron donor for photoautotrophic growth. In some chemolithoautotrophic sulfur oxidizers (such as Thiobacillus denitrificans), it has been suggested that dissimilatory sulfur reduction enzymes operate in the reverse direction, forming a sulfur oxidation pathway from sulfite to APS and then to sulfate.
